One subsystem of Path2Models BMID000000142267, a genome-scale metabolic model of Modestobacter marinus: 3 reactions and 3 genes.
The model assigns no subsystems; reactions are grouped by the KEGG pathway of their KEGG reaction, so a group may be only a fragment of its pathway. Arrows are two-way because the pipeline did not curate directions.

1. Glutathione: 15-HPETE oxidoreductase, EC 1.11.1.9
   15(S)-HPETE(1-) + 2 glutathione <=> glutathione disulfide(2-) + H2O + 15(S)-HETE(1-)  (intracellular)
   Genes: MODMU_5292

2. Glutathione: 5-HPETE oxidoreductase, EC 1.11.1.9
   2 glutathione + 5(S)-HPTE <=> glutathione disulfide(2-) + H2O + 5-hydroxy-6E,8Z,11Z,14Z-icosatetraenoate  (intracellular)
   Genes: MODMU_5292

3. (5-Glutamyl)-peptide:amino-acid 5-glutamyltransferase, EC 2.3.2.2
   H(+) + an L-amino acid + leukotriene C4 <=> 5-L-glutamyl amino acid + leukotriene D4  (intracellular)
   Genes: MODMU_0081 or MODMU_2407

Subsystem: Arachidonic acid metabolism